Organism: Alcanivorax sediminis. Proteins placed by automatic annotation (unreviewed entries).

Member: long-chain-acyl-CoA dehydrogenase (EC 1.3.8.8); medium-chain acyl-CoA dehydrogenase (EC 1.3.8.7). Genes: GFN93_13130 (A0A6N7LVA2)
  a long-chain 2,3-saturated fatty acyl-CoA + oxidized [electron-transfer flavoprotein] + H(+) = a long-chain (2E)-enoyl-CoA + reduced [electron-transfer flavoprotein] [RHEA:17721]
  a medium-chain 2,3-saturated fatty acyl-CoA + oxidized [electron-transfer flavoprotein] + H(+) = a medium-chain (2E)-enoyl-CoA + reduced [electron-transfer flavoprotein] [RHEA:14477]
Member: acetyl-CoA C-acyltransferase (EC 2.3.1.16). Genes: fadA (GFN93_09975, A0A6N7LT33)
  an acyl-CoA + acetyl-CoA = a 3-oxoacyl-CoA + CoA [RHEA:21564]
Member: 3-hydroxyacyl-CoA dehydrogenase (EC 1.1.1.35). Genes: fadB (GFN93_09980, A0A6N7LSY6), GFN93_10545 (A0A6N7M044)
  a (3S)-3-hydroxyacyl-CoA + NAD(+) = a 3-oxoacyl-CoA + NADH + H(+) [RHEA:22432]
Other members. Genes: GFN93_06325 (A0A6N7LR50), GFN93_16795 (A0A6N7LX97)

Pathway: fatty acid beta-oxidation (lipid metabolism) in Alcanivorax sediminis.
